Organism: Solanum tuberosum
Source: MapMan bin assignment (Mercator4 v7, UniTato)

Calmodulin-gated *(MLO1/13/15) (3):
Soltu.DM.01G041370, Soltu.DM.08G006400, Soltu.DM.09G014490

2 (3):
Soltu.DM.03G013460, Soltu.DM.06G005820, Soltu.DM.11G022590

Calmodulin-gated *(MLO4/11/14) (2):
Soltu.DM.02G023680, Soltu.DM.07G024430

5 (2):
Soltu.DM.02G005070, Soltu.DM.02G022390

MapMan bin: Solute transport > channel-mediated transport > MLO-type calcium channel activities
Identifier: 24.3.7
Parent bin: Solute transport > channel-mediated transport
Child terms with annotated genes: Solute transport > channel-mediated transport > MLO-type calcium channel activities > calmodulin-gated calcium channel  *(MLO1/13/15) (3); 24 > 3 > 7 > 2 (3); Solute transport > channel-mediated transport > MLO-type calcium channel activities > calmodulin-gated calcium channel  *(MLO4/11/14) (2); 24 > 3 > 7 > 5 (2)
